Gut microbiome atlas model msp_1821: Lipopolysaccharide biosynthesis
Organism: unclassified Bacteroides (metagenomic species pangenome msp_1821)
12 reactions.
The model file names no subsystems; reactions are grouped by the subsystem or pathway that their identifiers have in BiGG, VMH, KEGG or MetaCyc, so a group may be only a fragment of its pathway.

1. 2-Dehydro-3-deoxy-D-octonate-8-phosphate (rxn02331), EC 2.5.1.55, 4.1.2.16
   H2O + Phosphoenolpyruvate + D-Arabinose5-phosphate -> Phosphate + H+ + 3-Deoxy-D-manno-octulosonate8-phosphate  (cytosol)

2. 3-Deoxy-D-manno-octulosonate-8-phosphate 8-phosphohydrolase (rxn02404), EC 3.1.3.45
   H2O + 3-Deoxy-D-manno-octulosonate8-phosphate -> Phosphate + H+ + KDO  (cytosol)

3. CTP:3-deoxy-D-manno-octulosonate cytidylyltransferase (rxn02405), EC 2.7.7.38
   CTP + KDO -> PPi + CMP-KDO  (cytosol)

4. 3-deoxy-D-manno-octulosonic acid transferase (rxn03182), EC 2.-.-.-
   CMP-KDO + Lipid IV(A) <-> CMP + KDO-lipid IV(A)  (cytosol)

5. 3-deoxy-D-manno-octulosonic acid transferase (rxn03439), EC 2.-.-.-
   CMP-KDO + KDO-lipid IV(A) <-> CMP + kdo2-lipid iva  (cytosol)

6. Endotoxin Synthesis (lauroyl transferase) (rxn06865), EC 2.3.1.-
   kdo2-lipid iva + Dodecanoyl-ACP -> Lauroyl-KDO2-lipid IV(A) + ACP  (cytosol)

7. (R)-3-Hydroxytetradecanoly-[acyl-carrier-protein]:UDP-N-acetyl- (rxn06729), EC 2.3.1.129
   UDP-N-acetylglucosamine + HMA -> UDP-3-O-(beta-hydroxymyristoyl)-N-acetylglucosamine + ACP  (cytosol)

8. UDP-3-O-acetylglucosamine deacetylase (rxn03146), EC 3.5.1.-
   H2O + UDP-3-O-(beta-hydroxymyristoyl)-N-acetylglucosamine -> Acetate + UDP-3-O-(beta-hydroxymyristoyl)-D-glucosamine  (cytosol)

9. UDP-3-O-(3-hydroxymyristoyl)glucosamine acyltransferase (rxn06723), EC 2.3.1.-
   UDP-3-O-(beta-hydroxymyristoyl)-D-glucosamine + HMA -> H+ + UDP-2,3-bis(3-hydroxytetradecanoyl)glucosamine + ACP  (cytosol)

10. UDP-2,3-bis(3-hydroxytetradecanoyl)glucosamine diphosphatase (rxn03130), EC 3.6.1.-
   H2O + UDP-2,3-bis(3-hydroxytetradecanoyl)glucosamine -> UMP + Lipid X  (cytosol)

11. UDP-2,3-bis(3-hydroxytetradecanoyl)-beta-D-glucosamine:2,3-bis-(3- (rxn03159), EC 2.4.1.182
   UDP-2,3-bis(3-hydroxytetradecanoyl)glucosamine + Lipid X <-> UDP + Lipid A disaccharide  (cytosol)

12. ATP:2,3,2',3'-tetrakis(3-hydroxytetradecanoyl)-D-glucosaminyl-beta- (rxn03181), EC 2.7.1.130
   ATP + Lipid A disaccharide -> ADP + Lipid IV(A)  (cytosol)